EMBL GEMs Anaerolinea thermolimosa IMO 1: Glutamate metabolism
Organism: Anaerolinea thermolimosa IMO 1
4 reactions and 5 genes.
The model file names no subsystems; reactions are grouped by the subsystem or pathway that their identifiers have in BiGG, VMH, KEGG or MetaCyc, so a group may be only a fragment of its pathway.

reaction | equation | compartment | EC | gene rule | PMID
Glutamine synthetase | ATP + L-Glutamate + Ammonium => ADP + L-Glutamine + H+ + Phosphate | cytosol | 6.3.1.2 | WP_062193067.1 | -
Glutamate synthase (NADPH) | 2-Oxoglutarate + L-Glutamine + H+ + NADPH => 2 L-Glutamate + NADP+ | cytosol | 1.4.1.13 | WP_062189250.1 and WP_062195205.1 | -
Glutamate dehydrogenase  NAD | L-Glutamate + H2O + NAD+ => 2-Oxoglutarate + H+ + NADH + Ammonium | cytosol | 1.4.1.4 | WP_062195629.1 or WP_062195938.1 | -
Glutamate dehydrogenase (NADP) | L-Glutamate + H2O + NADP+ <=> 2-Oxoglutarate + H+ + NADPH + Ammonium | cytosol | 1.4.1.4 | WP_062195938.1 | -

Genes: WP_062193067.1, WP_062195629.1, WP_062195938.1, WP_062189250.1, WP_062195205.1